Acetyl-CoA biosynthesis in Streptomyces nanshensis

Class: Metabolic intermediate biosynthesis. Proteins placed by automatic annotation (unreviewed entries).

Sub-pathway: acetyl-CoA from acetate
Step 1 of 2: acetate kinase (EC 2.7.2.1). Genes: ackA (AN218_27610, A0A1E7KW57), ackA (AN221_24045, A0A1E7LPX2), ackA (AN221_21145, A0A1E7LQU8)
  acetate + ATP = acetyl phosphate + ADP [RHEA:11352]
Step 2 of 2: phosphate acetyltransferase (EC 2.3.1.8). Genes: AN218_27605 (A0A1E7KW23), AN221_21140 (A0A1E7LQY8)
  acetyl-CoA + phosphate = acetyl phosphate + CoA [RHEA:19521]
